Thiamine diphosphate biosynthesis in Legionella steelei

Class: Cofactor biosynthesis. Proteins placed by automatic annotation (unreviewed entries).

Sub-pathway: 4-methyl-5-(2-phosphoethyl)-thiazole from 5-(2-hydroxyethyl)-4-methylthiazole
Step 1 of 1: hydroxyethylthiazole kinase (EC 2.7.1.50). Genes: Lste_3450 (A0A0W0ZDB9), thiM (Lste_2006, A0A0W0ZIK6), Lste_2193 (A0A0W0ZIT3)
  5-(2-hydroxyethyl)-4-methylthiazole + ATP = 4-methyl-5-(2-phosphooxyethyl)-thiazole + ADP + H(+) [RHEA:24212]

Sub-pathway: thiamine phosphate from 4-amino-2-methyl-5-diphosphomethylpyrimidine and 4-methyl-5-(2-phosphoethyl)-thiazole
Step 1 of 1: thiamine phosphate synthase (EC 2.5.1.3). Genes: thiDE (Lste_3372, A0A0W0ZE69)
  2-(2-carboxy-4-methylthiazol-5-yl)ethyl phosphate + 4-amino-2-methyl-5-(diphosphooxymethyl)pyrimidine + 2 H(+) = thiamine phosphate + CO2 + diphosphate [RHEA:47848]
  4-methyl-5-(2-phosphooxyethyl)-thiazole + 4-amino-2-methyl-5-(diphosphooxymethyl)pyrimidine + H(+) = thiamine phosphate + diphosphate [RHEA:22328]
  2-[(2R,5Z)-2-carboxy-4-methylthiazol-5(2H)-ylidene]ethyl phosphate + 4-amino-2-methyl-5-(diphosphooxymethyl)pyrimidine + 2 H(+) = thiamine phosphate + CO2 + diphosphate [RHEA:47844]

Sub-pathway: thiamine diphosphate from thiamine phosphate
Step 1 of 1: thiamine-phosphate kinase (EC 2.7.4.16). Genes: thiL (Lste_0562, A0A0W0ZMM4)
  thiamine phosphate + ATP = thiamine diphosphate + ADP [RHEA:15913]

Not placed at a step:
Member: D-amino-acid oxidase (EC 1.4.3.3). Genes: thiO (Lste_3369, A0A0W0ZDE3)
  a D-alpha-amino acid + O2 + H2O = a 2-oxocarboxylate + H2O2 + NH4(+) [RHEA:21816]
Member: thiazole synthase (EC 2.8.1.10). Genes: thiG (Lste_3371, A0A0W0ZDB5)
  [ThiS sulfur-carrier protein]-C-terminal-Gly-aminoethanethioate + 2-iminoacetate + 1-deoxy-D-xylulose 5-phosphate = [ThiS sulfur-carrier protein]-C-terminal Gly-Gly + 2-[(2R,5Z)-2-carboxy-4-methylthiazol-5(2H)-ylidene]ethyl phosphate + 2 H2O + H(+) [RHEA:26297]
Other members. Genes: thiD (Lste_2007, A0A0W0ZI76)
